GMP biosynthesis in Chryseobacterium scophthalmum

Class: Purine metabolism. Proteins placed by automatic annotation (unreviewed entries).

Sub-pathway: GMP from XMP (L-Gln route)
Step 1 of 1: GMP synthase (glutamine-hydrolyzing) (EC 6.3.5.2). Genes: guaA (SAMN05421769_0214, A0A1N6EDM2)
  XMP + L-glutamine + ATP + H2O = GMP + L-glutamate + AMP + diphosphate + 2 H(+) [RHEA:11680]
